4-aminobenzoate biosynthesis I

Organism: Medicago truncatula
Source: MtruncatulaCyc table of 20230103 (computationally predicted pathway/genome database)

Identifier: PWY-6543
Synonyms: pABA biosynthesis I; plastidial PABA biosynthesis; PABA biosynthesis in plastids; p-aminobenzoate biosynthesis I
Pathway class: 4-Aminobenzoate Biosynthesis
Linked pathways: 4-aminobenzoate -> tetrahydrofolate biosynthesis I
Evidence in the reference record: experimental

Summary (from the reference record of this pathway):
4-Aminobenzoate is an important metabolic intermediate, leading to the biosynthesis of various products such as folates, ubiquinone (in eukaryotes), and various bacterial antibiotics (e.g.. candicidin). 4-Aminobenzoate is produced from chorismate in two steps. In the first step EC 2.6.1.85, aminodeoxychorismate synthase, synthesizes 4-amino-4-deoxychorismate from chorismate and L-glutamine. The enzyme is composed from two subunit, PabA and PabB (in some organisms they are fused together into a bifunctional protein). PabA functions as a glutaminase, but only when in complex with PabB. PabB is an aminodeoxychorismate synthase that utilizes chorismate, and the nacent ammonia derived from glutamine hydrolysis by PabA, as substrates. In the absence of PabA, PabB can utilize added ammonia (at a reduced rate) to aminate chorismate and produce 4-amino-4-deoxychorismate [PMID 1637823, 2251281]. In the second step EC 4.1.3.38, aminodeoxychorismate lyase (PabC), forms the final product. The reaction involves the elimination of pyruvate from 4-amino-4-deoxychorismate with concomitant aromatization of the cyclohexadiene ring. The enzyme is classified as an α,β-lyase of the fold-type IV family, and requires pyridoxal 5'-phosphate for activity [PMID 11011151].

Steps:
1. chorismate + L-glutamine => 4-amino-4-deoxychorismate + L-glutamate (EC 2.6.1.85; PABASYN-RXN)
   enzyme: 4-amino-4-deoxychorismate synthase, encoded by MtrunA17_Chr1g0199841, MtrunA17_Chr1g0199851
2. 4-amino-4-deoxychorismate => H+ + 4-aminobenzoate + pyruvate (EC 4.1.3.38; ADCLY-RXN)
   enzyme: aminodeoxychorismate lyase, encoded by MtrunA17_Chr1g0157721, MtrunA17_Chr1g0205481, MtrunA17_Chr1g0205491, MtrunA17_Chr2g0316981

Genes (6): MtrunA17_Chr1g0199841, MtrunA17_Chr1g0199851, MtrunA17_Chr1g0157721, MtrunA17_Chr1g0205481, MtrunA17_Chr1g0205491, MtrunA17_Chr2g0316981
